D-ribose degradation in Lachancea thermotolerans CBS 6340

Class: Carbohydrate metabolism. Proteins placed by automatic annotation (unreviewed entries).

Sub-pathway: D-ribose 5-phosphate from beta-D-ribopyranose
Step 2 of 2: ribokinase (EC 2.7.1.15). Genes: RBK1 (KLTH0F03696g, C5DKD2)
  D-ribose + ATP = D-ribose 5-phosphate + ADP + H(+) [RHEA:13697]
